L-valine biosynthesis in Sporobacter termitidis DSM 10068

Class: Amino-acid biosynthesis. Proteins placed by automatic annotation (unreviewed entries).

Sub-pathway: L-valine from pyruvate
Step 1 of 4: acetolactate synthase (EC 2.2.1.6). Genes: SAMN02745823_00700 (A0A1M5UVM7), SAMN02745823_00699 (A0A1M5UVT6)
  2 pyruvate + H(+) = (2S)-2-acetolactate + CO2 [RHEA:25249]
Step 2 of 4: ketol-acid reductoisomerase (NADP(+)) (EC 1.1.1.86); ketol-acid reductoisomerase [NAD(P)(+)] (EC 1.1.1.383). Genes: ilvC (SAMN02745823_00701, A0A1M5UWK0)
  (2R)-2,3-dihydroxy-3-methylbutanoate + NADP(+) = (2S)-2-acetolactate + NADPH + H(+) [RHEA:22068]
  (2R,3R)-2,3-dihydroxy-3-methylpentanoate + NADP(+) = (S)-2-ethyl-2-hydroxy-3-oxobutanoate + NADPH + H(+) [RHEA:13493]
Step 3 of 4: dihydroxy-acid dehydratase (EC 4.2.1.9). Genes: ilvD (SAMN02745823_00702, A0A1M5UW76)
  (2R,3R)-2,3-dihydroxy-3-methylpentanoate = (S)-3-methyl-2-oxopentanoate + H2O [RHEA:27694]
  (2R)-2,3-dihydroxy-3-methylbutanoate = 3-methyl-2-oxobutanoate + H2O [RHEA:24809]
Step 4 of 4: branched-chain-amino-acid transaminase (EC 2.6.1.42). Genes: SAMN02745823_03289 (A0A1M5Z6K7)
  L-isoleucine + 2-oxoglutarate = (S)-3-methyl-2-oxopentanoate + L-glutamate [RHEA:24801]
  L-valine + 2-oxoglutarate = 3-methyl-2-oxobutanoate + L-glutamate [RHEA:24813]
  L-leucine + 2-oxoglutarate = 4-methyl-2-oxopentanoate + L-glutamate [RHEA:18321]
